A KEGG organism pathway
Organism: Tateyamaria omphalii (Prokaryotes > Bacteria > Alphaproteobacteria > Tateyamaria)
Derived from the reference map by orthology, which does not show that the pathway is active here.

Reactions:
L-Glutamate => L-Glutamyl 5-phosphate. ATP + L-Glutamate <=> ADP + L-Glutamyl 5-phosphate (R00239, EC 2.7.2.11). Catalysed by glutamate 5-kinase: BWR18_07215.
L-Glutamyl 5-phosphate => L-Glutamate 5-semialdehyde. L-Glutamate 5-semialdehyde + Orthophosphate + NADP+ <=> L-Glutamyl 5-phosphate + NADPH + H+ (R03313, EC 1.2.1.41). Catalysed by glutamate-5-semialdehyde dehydrogenase: BWR18_07210.

The pathway described above: Carbapenem biosynthesis - Tateyamaria omphalii
KEGG pathway tom00332
Class: Metabolism > Biosynthesis of other secondary metabolites

Carbapenems are broad-spectrum beta-lactam antibiotics, which are often considered as the antibiotics of last resort. A naturally occurring carbapenem, thienamycin, was first discovered in Streptomyces cattleya. This diagram shows how a simple carbapenem, carbapenem-3-carboxylate, is synthesized from malonyl-CoA and pyrroline-5-carboxylate. For structurally complex carbapenems, such as thienamycin, olivanic acid, epi-thienamycin and carbapenems of the OA-6129 group, uncertainty remains about the mechanism and timing for the inversion of the C-5 carbapenam bridgehead, the desaturation of the C-2/C-3 bond and the attachment of the C-2 and C-6 side chains.
